EMBL GEMs Gillisia limnaea DSM 15749: Galactose metabolism
Organism: Gillisia limnaea DSM 15749
3 reactions and 2 genes.
The model file names no subsystems; reactions are grouped by the subsystem or pathway that their identifiers have in BiGG, VMH, KEGG or MetaCyc, so a group may be only a fragment of its pathway.

1. Galactose 1 phosphate uridylyltransferase, EC 2.7.7.64
   Alpha-D-Galactose 1-phosphate + H+ + UTP ⇌ Diphosphate + UDPgalactose  (cytosol)
   Genes: WP_006987682.1

2. Beta-glucuronidase (tryptophanyl)
   H2O + Tryptophanyl-beta-D-glucuronide → D-Glucuronate + H+ + L-Tryptophan  (cytosol)
   Genes: WP_006989832.1

3. Glucuronosyltransferase (tryptophanyl)
   L-Tryptophan + UDP-D-glucuronate ⇌ UDP + Tryptophanyl-beta-D-glucuronide  (cytosol)